Organism: Craterilacuibacter sinensis. Proteins placed by automatic annotation (unreviewed entries).

Sub-pathway: D-ribose 5-phosphate from D-ribulose 5-phosphate (non-oxidative stage)
Step 1 of 1: ribose-5-phosphate isomerase (EC 5.3.1.6). Genes: rpiA (GQF02_13425, A0A845BNN7)
  aldehydo-D-ribose 5-phosphate = D-ribulose 5-phosphate [RHEA:14657]

Sub-pathway: D-glyceraldehyde 3-phosphate and beta-D-fructose 6-phosphate from D-ribose 5-phosphate and D-xylulose 5-phosphate (non-oxidative stage)
Step 2 of 3: transaldolase (EC 2.2.1.2). Genes: tal (GQF02_03555, A0A845BNM2)
  D-sedoheptulose 7-phosphate + D-glyceraldehyde 3-phosphate = D-erythrose 4-phosphate + beta-D-fructose 6-phosphate [RHEA:17053]

Sub-pathway: D-ribulose 5-phosphate from D-glucose 6-phosphate (oxidative stage)
Step 1 of 3: glucose-6-phosphate dehydrogenase (NADP(+)) (EC 1.1.1.49); glucose-6-phosphate dehydrogenase [NAD(P)(+)] (EC 1.1.1.363). Genes: zwf (GQF02_05455, A0A845BMJ5)
  D-glucose 6-phosphate + NADP(+) = 6-phospho-D-glucono-1,5-lactone + NADPH + H(+) [RHEA:15841]

Pathway: pentose phosphate pathway (carbohydrate degradation) in Craterilacuibacter sinensis.
